Tetrahydrofolylpolyglutamate biosynthesis in Ostreococcus tauri

Class: Cofactor biosynthesis. Proteins placed by automatic annotation (unreviewed entries).

Member: tetrahydrofolate synthase (EC 6.3.2.17). Genes: OT_ostta09g01790 (Q011U6)
  (6S)-5,6,7,8-tetrahydrofolyl-(gamma-L-Glu)(n) + L-glutamate + ATP = (6S)-5,6,7,8-tetrahydrofolyl-(gamma-L-Glu)(n+1) + ADP + phosphate + H(+) [RHEA:10580]
